Pathway: Pyrimidine metabolism - Trichechus manatus latirostris (Florida manatee)
KEGG pathway tmu00240
Organism: Trichechus manatus latirostris (Florida manatee) (Eukaryotes > Animals > Mammals > other Eutheria)
Genes are placed on KEGG's reference pathway by orthology. The organism may not use every step.
Class: Metabolism > Nucleotide metabolism

Pyrimidine degradation, uracil => beta-alanine, thymine => 3-aminoisobutanoate (module M00046, complete in this genome):
1. Uracil <=> 5,6-Dihydrouracil. 5,6-Dihydrouracil + NADP+ <=> Uracil + NADPH + H+ (R00978, EC 1.3.1.2). Catalysed by dihydropyrimidine dehydrogenase (NADP+): DPYD (101360586).
2. 5,6-Dihydrouracil <=> 3-Ureidopropionate. 5,6-Dihydrouracil + H2O <=> 3-Ureidopropionate (R02269, EC 3.5.2.2). Catalysed by dihydropyrimidinase: DPYS (101346709).
3. 3-Ureidopropionate => beta-Alanine. 3-Ureidopropionate + H2O <=> beta-Alanine + CO2 + Ammonia (R00905, EC 3.5.1.6). Catalysed by beta-ureidopropionase: UPB1 (101346427).
4. New starting compound: Thymine <=> (R)-5,6-Dihydrothymine. (R)-5,6-Dihydrothymine + NADP+ <=> Thymine + NADPH + H+ (R01415, EC 1.3.1.2). Catalysed by dihydropyrimidine dehydrogenase (NADP+): DPYD.
5. (R)-5,6-Dihydrothymine <=> (R)-3-Ureidoisobutyrate. (R)-5,6-Dihydrothymine + H2O <=> (R)-3-Ureidoisobutyrate (R03055, EC 3.5.2.2). Catalysed by dihydropyrimidinase: DPYS.
6. (R)-3-Ureidoisobutyrate => (R)-3-Amino-2-methylpropanoate. (R)-3-Ureidoisobutyrate + H2O <=> (R)-3-Amino-2-methylpropanoate + CO2 + Ammonia (R04666, EC 3.5.1.6). Catalysed by beta-ureidopropionase: UPB1.

Pyrimidine deoxyribonucleotide biosynthesis, UDP => dTTP (module M00938, complete in this genome):
1. UDP => dUDP. dUDP + Thioredoxin disulfide + H2O <=> Thioredoxin + UDP (R02018, EC 1.17.4.1). Catalysed by ribonucleoside-diphosphate reductase subunit M1: RRM1 (101347185); ribonucleoside-diphosphate reductase subunit M2: RRM2 (101349095), RRM2B (101350939).
2. dUDP <=> dUTP. ATP + dUDP <=> ADP + dUTP (R02331, EC 2.7.4.6). Catalysed by nucleoside-diphosphate kinase: NME6 (101346953), 101348353, NME3 (101354164), NME7 (101358423), NME4 (101361334), 105755966; adenylate/nucleoside-diphosphate kinase: AK9 (101357538).
3. dUTP => dUMP. dUTP + H2O <=> dUMP + Diphosphate (R02100, EC 3.6.1.23). Catalysed by dUTP diphosphatase: DUT (101355382).
4. dUMP => dTMP. dUMP + 5,10-Methylenetetrahydrofolate <=> Dihydrofolate + dTMP (R02101, EC 2.1.1.45). Catalysed by thymidylate synthase: TYMS (101342300).
5. dTMP => dTDP. ATP + dTMP <=> ADP + dTDP (R02094, EC 2.7.4.9). Catalysed by dTMP kinase: DTYMK (101351532).
6. dTDP <=> dTTP. ATP + dTDP <=> ADP + dTTP (R02093, EC 2.7.4.6). Catalysed by nucleoside-diphosphate kinase: NME6, 101348353, NME3, NME7, NME4, 105755966; adenylate/nucleoside-diphosphate kinase: AK9.

Deoxyribonucleotide biosynthesis, ADP/GDP/CDP/UDP => dATP/dGTP/dCTP/dUTP (module M00053, complete in this genome):
1. ADP => dADP. dADP + Thioredoxin disulfide + H2O <=> Thioredoxin + ADP (R02017, EC 1.17.4.1). Catalysed by ribonucleoside-diphosphate reductase subunit M1: RRM1; ribonucleoside-diphosphate reductase subunit M2: RRM2, RRM2B.
2. dADP => dATP. ATP + dADP <=> ADP + dATP (R01137, EC 2.7.4.6). Catalysed by nucleoside-diphosphate kinase: NME6, 101348353, NME3, NME7, NME4, 105755966; adenylate/nucleoside-diphosphate kinase: AK9.
3. New starting compound: GDP => dGDP. dGDP + Thioredoxin disulfide + H2O <=> GDP + Thioredoxin (R02019, EC 1.17.4.1). Catalysed by ribonucleoside-diphosphate reductase subunit M1: RRM1; ribonucleoside-diphosphate reductase subunit M2: RRM2, RRM2B.
4. dGDP => dGTP. ATP + dGDP <=> ADP + dGTP (R01857, EC 2.7.4.6). Catalysed by nucleoside-diphosphate kinase: NME6, 101348353, NME3, NME7, NME4, 105755966; adenylate/nucleoside-diphosphate kinase: AK9.
5. New starting compound: CDP => dCDP. dCDP + Thioredoxin disulfide + H2O <=> Thioredoxin + CDP (R02024, EC 1.17.4.1). Catalysed by ribonucleoside-diphosphate reductase subunit M1: RRM1; ribonucleoside-diphosphate reductase subunit M2: RRM2, RRM2B.
6. dCDP <=> dCTP. ATP + dCDP <=> ADP + dCTP (R02326, EC 2.7.4.6). Catalysed by nucleoside-diphosphate kinase: NME6, 101348353, NME3, NME7, NME4, 105755966; adenylate/nucleoside-diphosphate kinase: AK9.
7. New starting compound: UDP => dUDP. Reaction R02018 (RRM1, RRM2, RRM2B), as in step 1 of module M00938.
8. dUDP <=> dUTP. Reaction R02331 (NME6, 101348353, NME3, NME7, NME4, 105755966, AK9), as in step 2 of module M00938.

De novo pyrimidine biosynthesis, glutamine (+ PRPP) => UMP (module M00051, partly present):
1. L-Glutamine => Carbamoyl phosphate. 2 ATP + L-Glutamine + HCO3- + H2O <=> 2 ADP + Orthophosphate + L-Glutamate + Carbamoyl phosphate (R00575, EC 6.3.5.5). Catalysed by carbamoyl-phosphate synthase / aspartate carbamoyltransferase / dihydroorotase: CAD (101359976).
2. Carbamoyl phosphate => N-Carbamoyl-L-aspartate. Carbamoyl phosphate + L-Aspartate <=> Orthophosphate + N-Carbamoyl-L-aspartate (R01397, EC 2.1.3.2). Catalysed by carbamoyl-phosphate synthase / aspartate carbamoyltransferase / dihydroorotase: CAD.
3. N-Carbamoyl-L-aspartate <=> (S)-Dihydroorotate. (S)-Dihydroorotate + H2O <=> N-Carbamoyl-L-aspartate (R01993, EC 3.5.2.3). Catalysed by carbamoyl-phosphate synthase / aspartate carbamoyltransferase / dihydroorotase: CAD.
4. (S)-Dihydroorotate <=> Orotate. (S)-Dihydroorotate + Quinone <=> Orotate + Hydroquinone (R01868, EC 1.3.5.2). Catalysed by dihydroorotate dehydrogenase: DHODH (101357671).
5. Orotate + 5-Phospho-alpha-D-ribose 1-diphosphate <=> Orotidine 5'-phosphate. Orotidine 5'-phosphate + Diphosphate <=> Orotate + 5-Phospho-alpha-D-ribose 1-diphosphate (R01870, EC 2.4.2.10). Catalysed by uridine monophosphate synthetase: UMPS (101361423).
6. Orotidine 5'-phosphate => UMP. Orotidine 5'-phosphate <=> UMP + CO2 (R00965, EC 4.1.1.23). Catalysed by uridine monophosphate synthetase: UMPS.

Pyrimidine ribonucleotide biosynthesis, UMP => UDP/UTP,CDP/CTP (module M00052, partly present):
1. UMP <=> UDP. ATP + UMP <=> ADP + UDP (R00158, EC 2.7.4.14). Catalysed by UMP-CMP kinase: CMPK1 (101344523); UMP-CMP kinase 2, mitochondrial: CMPK2 (101359957).
2. UDP <=> UTP. ATP + UDP <=> ADP + UTP (R00156, EC 2.7.4.6). Catalysed by nucleoside-diphosphate kinase: NME6, 101348353, NME3, NME7, NME4, 105755966; adenylate/nucleoside-diphosphate kinase: AK9.
3. UTP => CTP. Reaction R00571 or R00573. No gene is listed for this step.
4. CTP <=> CDP. ATP + CDP <=> ADP + CTP (R00570, EC 2.7.4.6). Catalysed by nucleoside-diphosphate kinase: NME6, 101348353, NME3, NME7, NME4, 105755966; adenylate/nucleoside-diphosphate kinase: AK9.

Further reactions:
* UMP => Uridine. UMP + H2O <=> Uridine + Orthophosphate (R00963, EC 3.1.3.5). Catalysed by 5'-nucleotidase: 101342914, NT5C1B (101344819), NT5C (101353804), NT5M (101354022), NT5C1A (101355585), NT5C2 (101357010), NT5DC4 (101361475); 5'-nucleotidase: NT5E (101342966).
* Uridine <=> Uracil. Uridine + Orthophosphate <=> Uracil + alpha-D-Ribose 1-phosphate (R01876, EC 2.4.2.3). Catalysed by uridine phosphorylase: UPP2 (101345195).
* UDP => UMP. UDP + H2O <=> UMP + Orthophosphate (R00155, EC 3.6.1.5, 3.6.1.6). Catalysed by apyrase: ENTPD1 (101351024), ENTPD3 (101351112), ENTPD8 (101352957); ectonucleoside triphosphate diphosphohydrolase 5/6: ENTPD6 (101344215), ENTPD5 (101351128); soluble calcium-activated nucleotidase 1: CANT1 (101346902); ectonucleoside triphosphate diphosphohydrolase 4: ENTPD4 (101341093).
* dUMP => dUDP. ATP + dUMP <=> ADP + dUDP (R02098, EC 2.7.4.9). Catalysed by dTMP kinase: DTYMK.
* dUMP => Deoxyuridine. dUMP + H2O <=> Deoxyuridine + Orthophosphate (R02102, EC 3.1.3.5, 3.1.3.89). Catalysed by 5'-nucleotidase: 101342914, NT5C1B, NT5C, NT5M, NT5C1A, NT5C2, NT5DC4; 5'-deoxynucleotidase: HDDC2 (101343114); 5'-nucleotidase: NT5E.
* Deoxyuridine => dUMP. ATP + Deoxyuridine <=> ADP + dUMP (R02099, EC 2.7.1.21). Catalysed by thymidine kinase: TK1 (101348932).
* Deoxyuridine <=> Uracil. Deoxyuridine + Orthophosphate <=> Uracil + 2-Deoxy-D-ribose 1-phosphate (R02484, EC 2.4.2.3, 2.4.2.4). Catalysed by uridine phosphorylase: UPP2; thymidine phosphorylase: TYMP (101349131).
* dTMP => Thymidine. dTMP + H2O <=> Thymidine + Orthophosphate (R01569, EC 3.1.3.5, 3.1.3.89). Catalysed by 5'-nucleotidase: 101342914, NT5C1B, NT5C, NT5M, NT5C1A, NT5C2, NT5DC4; 5'-deoxynucleotidase: HDDC2; 5'-nucleotidase: NT5E.
* Thymidine => dTMP. ATP + Thymidine <=> ADP + dTMP (R01567, EC 2.7.1.21). Catalysed by thymidine kinase: TK1.
* Thymidine <=> Thymine + 2-Deoxy-D-ribose 1-phosphate. Thymidine + Orthophosphate <=> Thymine + 2-Deoxy-D-ribose 1-phosphate (R01570, EC 2.4.2.4). Catalysed by thymidine phosphorylase: TYMP.
* dTDP => dTMP. dTDP + H2O <=> dTMP + Orthophosphate (R02092, EC 3.6.1.5). Catalysed by apyrase: ENTPD1, ENTPD3, ENTPD8.
* dTTP => dTDP. dTTP + H2O <=> dTDP + Orthophosphate (R02095, EC 3.6.1.5). Catalysed by apyrase: ENTPD1, ENTPD3, ENTPD8.
* dTTP => dTMP. dTTP + H2O <=> dTMP + Diphosphate (R11323, EC 3.6.1.9, 3.6.1.-). Catalysed by ectonucleotide pyrophosphatase/phosphodiesterase family member 1/3: 101347326, ENPP3 (101354222), ENPP1 (101354629); putative bifunctional nucleoside triphosphate pyrophosphatase / methyltransferase: ASMTL (101359050).
* UTP => UDP. UTP + H2O <=> UDP + Orthophosphate (R00159, EC 3.6.1.5). Catalysed by apyrase: ENTPD1, ENTPD3, ENTPD8.
* UTP => UMP. UTP + H2O <=> UMP + Diphosphate (R00662, EC 3.6.1.9, 3.6.1.-). Catalysed by ectonucleotide pyrophosphatase/phosphodiesterase family member 1/3: 101347326, ENPP3, ENPP1; putative bifunctional nucleoside triphosphate pyrophosphatase / methyltransferase: ASMTL.
* CTP => CMP. CTP + H2O <=> CMP + Diphosphate (R00515, EC 3.6.1.9, 3.6.1.-). Catalysed by ectonucleotide pyrophosphatase/phosphodiesterase family member 1/3: 101347326, ENPP3, ENPP1; putative bifunctional nucleoside triphosphate pyrophosphatase / methyltransferase: ASMTL.
* CMP => Cytidine. CMP + H2O <=> Cytidine + Orthophosphate (R00511, EC 3.1.3.5). Catalysed by 5'-nucleotidase: 101342914, NT5C1B, NT5C, NT5M, NT5C1A, NT5C2, NT5DC4; 5'-nucleotidase: NT5E.
* CMP <=> CDP. ATP + CMP <=> ADP + CDP (R00512, EC 2.7.4.14). Catalysed by UMP-CMP kinase: CMPK1; UMP-CMP kinase 2, mitochondrial: CMPK2.
* CDP => CMP. CDP + H2O <=> CMP + Orthophosphate (R00514, EC 3.6.1.5). Catalysed by apyrase: ENTPD1, ENTPD3, ENTPD8.
* dCTP => dCMP. dCTP + H2O <=> dCMP + Diphosphate (R01668, EC 3.6.1.12). Catalysed by dCTP diphosphatase: DCTPP1 (101349736).
* dCMP => dUMP. dCMP + H2O <=> dUMP + Ammonia (R01663, EC 3.5.4.12). Catalysed by dCMP deaminase: DCTD (101360807).
* dCMP => Deoxycytidine. dCMP + H2O <=> Deoxycytidine + Orthophosphate (R01664, EC 3.1.3.5, 3.1.3.89). Catalysed by 5'-nucleotidase: 101342914, NT5C1B, NT5C, NT5M, NT5C1A, NT5C2, NT5DC4; 5'-deoxynucleotidase: HDDC2; 5'-nucleotidase: NT5E.
* Deoxycytidine => dCMP. ATP + Deoxycytidine <=> ADP + dCMP (R01666, EC 2.7.1.74). Catalysed by deoxycitidine/deoxyadenosine/deoxyguanosine kinase: DCK (101361286).
* dCMP <=> dCDP. ATP + dCMP <=> ADP + dCDP (R01665, EC 2.7.4.14). Catalysed by UMP-CMP kinase: CMPK1; UMP-CMP kinase 2, mitochondrial: CMPK2.
* 2'-Deoxy-5-hydroxymethylcytidine-5'-diphosphate => 2'-Deoxy-5-hydroxymethylcytidine-5'-triphosphate. 2'-Deoxy-5-hydroxymethylcytidine-5'-diphosphate + ATP <=> 2'-Deoxy-5-hydroxymethylcytidine-5'-triphosphate + ADP (R00139, EC 2.7.4.6). Catalysed by nucleoside-diphosphate kinase: NME6, 101348353, NME3, NME7, NME4, 105755966.
* Deoxycytidine => Deoxyuridine. Deoxycytidine + H2O <=> Deoxyuridine + Ammonia (R02485, EC 3.5.4.5). Catalysed by cytidine deaminase: CDA (101344787).
* Cytidine => Uridine. Cytidine + H2O <=> Uridine + Ammonia (R01878, EC 3.5.4.5). Catalysed by cytidine deaminase: CDA.
* CTP => CDP. CTP + H2O <=> CDP + Orthophosphate (R00569, EC 3.6.1.5). Catalysed by apyrase: ENTPD1, ENTPD3, ENTPD8.
* P1,P4-Bis(5'-uridyl) tetraphosphate => UTP. P1,P4-Bis(5'-uridyl) tetraphosphate + H2O <=> UTP + UMP (R00969, EC 3.6.1.17). Catalysed by bis(5'-nucleosidyl)-tetraphosphatase: NUDT2 (101361419).

Modules complete in this genome:
* Pyrimidine degradation, uracil => beta-alanine, thymine => 3-aminoisobutanoate (M00046)
* Deoxyribonucleotide biosynthesis, ADP/GDP/CDP/UDP => dATP/dGTP/dCTP/dUTP (M00053)
* Pyrimidine deoxyribonucleotide biosynthesis, UDP => dTTP (M00938)
